One subsystem of EMBL GEMs Devosia chinhatensis IPL18, a genome-scale metabolic model of Devosia chinhatensis IPL18: 95 reactions and 37 genes.
The model file names no subsystems; reactions are grouped by the subsystem or pathway that their identifiers have in BiGG, VMH, KEGG or MetaCyc, so a group may be only a fragment of its pathway.

reaction | equation | compartment | EC | gene rule | PMID
3-oxoacyl-[acyl-carrier-protein] reductase (n-C4:0) | Acetoacetyl-ACP + H+ + Nicotinamide adenine dinucleotide phosphate - reduced <=> (3R)-3-Hydroxyacyl-[acyl-carrier protein] + Nicotinamide adenine dinucleotide phosphate | cytosol | 1.1.1.100 | WP_046103860.1 or WP_046103963.1 or WP_046104523.1 or WP_046105289.1 | -
3-hydroxyacyl-[acyl-carrier-protein] dehydratase (n-C4:0) | (3R)-3-Hydroxyacyl-[acyl-carrier protein] => But-2-enoyl-[acyl-carrier protein] + H2O | cytosol | 4.2.1.58 | WP_046104267.1 or WP_046106008.1 | -
Enoyl-[acyl-carrier-protein] reductase (NADH) (n-C4:0) | But-2-enoyl-[acyl-carrier protein] + H+ + Nicotinamide adenine dinucleotide - reduced => Butyryl-ACP (n-C4:0ACP) + Nicotinamide adenine dinucleotide | cytosol | 2.3.1.- | - | -
3-oxoacyl-[acyl-carrier-protein] synthase (n-C6:0) | Butyryl-ACP (n-C4:0ACP) + H+ + Malonyl-[acyl-carrier protein] => 3-Oxohexanoyl-[acyl-carrier protein] + Acyl carrier protein + CO2 | cytosol | 2.3.1.86 | WP_046104994.1 or WP_046106009.1 or WP_084619954.1 | -
3-oxoacyl-[acyl-carrier-protein] reductase (n-C6:0) | 3-Oxohexanoyl-[acyl-carrier protein] + H+ + Nicotinamide adenine dinucleotide phosphate - reduced <=> (R)-3-Hydroxyhexanoyl-[acyl-carrier protein] + Nicotinamide adenine dinucleotide phosphate | cytosol | 2.3.1.86 | WP_046103860.1 or WP_046103963.1 or WP_046104523.1 or WP_046105289.1 | -
3-hydroxyacyl-[acyl-carrier-protein] dehydratase (n-C6:0) | (R)-3-Hydroxyhexanoyl-[acyl-carrier protein] => H2O + Trans-Hex-2-enoyl-[acyl-carrier protein] | cytosol | 4.2.1.59 | WP_046104267.1 or WP_046106008.1 | -
Enoyl-[acyl-carrier-protein] reductase (NADH) (n-C6:0) | H+ + Nicotinamide adenine dinucleotide - reduced + Trans-Hex-2-enoyl-[acyl-carrier protein] => Hexanoyl-ACP (n-C6:0ACP) + Nicotinamide adenine dinucleotide | cytosol | 2.3.1.- | - | -
3-oxoacyl-[acyl-carrier-protein] synthase (n-C8:0) | H+ + Hexanoyl-ACP (n-C6:0ACP) + Malonyl-[acyl-carrier protein] => 3-Oxooctanoyl-[acyl-carrier protein] + Acyl carrier protein + CO2 | cytosol | 2.3.1.86 | WP_046104994.1 or WP_046106009.1 or WP_084619954.1 | -
3-oxoacyl-[acyl-carrier-protein] reductase (n-C8:0) | 3-Oxooctanoyl-[acyl-carrier protein] + H+ + Nicotinamide adenine dinucleotide phosphate - reduced <=> (R)-3-Hydroxyoctanoyl-[acyl-carrier protein] + Nicotinamide adenine dinucleotide phosphate | cytosol | 2.3.1.86 | WP_046103860.1 or WP_046103963.1 or WP_046104523.1 or WP_046105289.1 | -
3-hydroxyacyl-[acyl-carrier-protein] dehydratase (n-C8:0) | (R)-3-Hydroxyoctanoyl-[acyl-carrier protein] => H2O + Trans-Oct-2-enoyl-[acyl-carrier protein] | cytosol | 4.2.1.59 | WP_046104267.1 or WP_046106008.1 | -
Enoyl-[acyl-carrier-protein] reductase (NADH) (n-C8:0) | H+ + Nicotinamide adenine dinucleotide - reduced + Trans-Oct-2-enoyl-[acyl-carrier protein] => Nicotinamide adenine dinucleotide + Octanoyl-ACP (n-C8:0ACP) | cytosol | 2.3.1.- | - | -
3-oxoacyl-[acyl-carrier-protein] synthase (n-C10:0) | H+ + Malonyl-[acyl-carrier protein] + Octanoyl-ACP (n-C8:0ACP) => 3-Oxodecanoyl-[acyl-carrier protein] + Acyl carrier protein + CO2 | cytosol | 2.3.1.86 | WP_046104994.1 or WP_046106009.1 or WP_084619954.1 | -
3-oxoacyl-[acyl-carrier-protein] reductase (n-C10:0) | 3-Oxodecanoyl-[acyl-carrier protein] + H+ + Nicotinamide adenine dinucleotide phosphate - reduced <=> (R)-3-Hydroxydecanoyl-[acyl-carrier protein] + Nicotinamide adenine dinucleotide phosphate | cytosol | 2.3.1.86 | WP_046103860.1 or WP_046103963.1 or WP_046104523.1 or WP_046105289.1 | -
3-hydroxyacyl-[acyl-carrier-protein] dehydratase (n-C10:0) | (R)-3-Hydroxydecanoyl-[acyl-carrier protein] => H2O + Trans-Dec-2-enoyl-[acyl-carrier protein] | cytosol | 4.2.1.59 | WP_046104267.1 or WP_046106008.1 | -
Trans-2-decenoyl-ACP isomerase | Trans-Dec-2-enoyl-[acyl-carrier protein] <=> Cis-dec-3-enoyl-[acyl-carrier protein] (n-C10:1) | cytosol | - | WP_046104267.1 or WP_046106008.1 | -
3-oxoacyl-[acyl-carrier-protein] synthase (n-C12:1) | Cis-dec-3-enoyl-[acyl-carrier protein] (n-C10:1) + H+ + Malonyl-[acyl-carrier protein] => 3-oxo-cis-dodec-5-enoyl-[acyl-carrier protein] + Acyl carrier protein + CO2 | cytosol | 2.3.1.41 | WP_046104994.1 or WP_046106009.1 or WP_084619954.1 | -
3-oxoacyl-[acyl-carrier-protein] reductase (n-C12:1) | 3-oxo-cis-dodec-5-enoyl-[acyl-carrier protein] + H+ + Nicotinamide adenine dinucleotide phosphate - reduced => (R)-3-hydroxy-cis-dodec-5-enoyl-[acyl-carrier protein] + Nicotinamide adenine dinucleotide phosphate | cytosol | 1.1.1.100 | WP_046103860.1 or WP_046103963.1 or WP_046104523.1 or WP_046105289.1 | -
3-hydroxyacyl-[acyl-carrier-protein] dehydratase (n-C12:1) | (R)-3-hydroxy-cis-dodec-5-enoyl-[acyl-carrier protein] => H2O + Trans-3-cis-5-dodecenoyl-[acyl-carrier protein] | cytosol | 4.2.1.61 | WP_046104267.1 or WP_046106008.1 | -
Enoyl-[acyl-carrier-protein] reductase (NADH) (n-C12:1) | H+ + Nicotinamide adenine dinucleotide - reduced + Trans-3-cis-5-dodecenoyl-[acyl-carrier protein] => Cis-dodec-5-enoyl-[acyl-carrier protein] (n-C12:1) + Nicotinamide adenine dinucleotide | cytosol | 1.3.1.9 | - | -
3-oxoacyl-[acyl-carrier-protein] synthase (n-C14:1) | Cis-dodec-5-enoyl-[acyl-carrier protein] (n-C12:1) + H+ + Malonyl-[acyl-carrier protein] => 3-oxo-cis-myristol-7-eoyl-[acyl-carrier protein] + Acyl carrier protein + CO2 | cytosol | 2.3.1.41 | WP_046104994.1 or WP_046106009.1 or WP_084619954.1 | -
3-oxoacyl-[acyl-carrier-protein] reductase (n-C14:1) | 3-oxo-cis-myristol-7-eoyl-[acyl-carrier protein] + H+ + Nicotinamide adenine dinucleotide phosphate - reduced => (R)-3-hydroxy-cis-myristol-7-eoyl-[acyl-carrier protein] + Nicotinamide adenine dinucleotide phosphate | cytosol | 1.1.1.100 | WP_046103860.1 or WP_046103963.1 or WP_046104523.1 or WP_046105289.1 | -
3-hydroxyacyl-[acyl-carrier-protein] dehydratase (n-C14:1) | (R)-3-hydroxy-cis-myristol-7-eoyl-[acyl-carrier protein] => H2O + Trans-3-cis-7-myristoleoyl-[acyl-carrier protein] | cytosol | 4.2.1.61 | WP_046104267.1 or WP_046106008.1 | -
Enoyl-[acyl-carrier-protein] reductase (NADPH) (n-C14:1) | H+ + Nicotinamide adenine dinucleotide phosphate - reduced + Trans-3-cis-7-myristoleoyl-[acyl-carrier protein] => Nicotinamide adenine dinucleotide phosphate + Cis-tetradec-7-enoyl-[acyl-carrier protein] (n-C14:1) | cytosol | 1.3.1.10 | - | -
3-oxoacyl-[acyl-carrier-protein] synthase (n-C16:1) | H+ + Malonyl-[acyl-carrier protein] + Cis-tetradec-7-enoyl-[acyl-carrier protein] (n-C14:1) => 3-oxo-cis-palm-9-eoyl-[acyl-carrier protein] + Acyl carrier protein + CO2 | cytosol | 2.3.1.41 | WP_046104994.1 or WP_046106009.1 or WP_084619954.1 | -
3-oxoacyl-[acyl-carrier-protein] reductase (n-C16:1) | 3-oxo-cis-palm-9-eoyl-[acyl-carrier protein] + H+ + Nicotinamide adenine dinucleotide phosphate - reduced => (R)-3-hydroxy-cis-palm-9-eoyl-[acyl-carrier protein] + Nicotinamide adenine dinucleotide phosphate | cytosol | 1.1.1.100 | WP_046103860.1 or WP_046103963.1 or WP_046104523.1 or WP_046105289.1 | -
3-hydroxyacyl-[acyl-carrier-protein] dehydratase (n-C16:1) | (R)-3-hydroxy-cis-palm-9-eoyl-[acyl-carrier protein] => H2O + Trans-3-cis-9-palmitoleoyl-[acyl-carrier protein] | cytosol | 4.2.1.61 | WP_046104267.1 or WP_046106008.1 | -
Enoyl-[acyl-carrier-protein] reductase (NADH) (n-C16:1) | H+ + Nicotinamide adenine dinucleotide - reduced + Trans-3-cis-9-palmitoleoyl-[acyl-carrier protein] => Cis-hexadec-9-enoyl-[acyl-carrier protein] (n-C16:1) + Nicotinamide adenine dinucleotide | cytosol | 1.3.1.9 | - | -
3-oxoacyl-[acyl-carrier-protein] synthase (n-C18:1) | H+ + Cis-hexadec-9-enoyl-[acyl-carrier protein] (n-C16:1) + Malonyl-[acyl-carrier protein] => 3-oxo-cis-vacc-11-enoyl-[acyl-carrier protein] + Acyl carrier protein + CO2 | cytosol | 2.3.1.179 | WP_046104994.1 or WP_046106009.1 or WP_084619954.1 | -
3-oxoacyl-[acyl-carrier-protein] reductase (n-C18:1) | 3-oxo-cis-vacc-11-enoyl-[acyl-carrier protein] + H+ + Nicotinamide adenine dinucleotide phosphate - reduced => (R)-3-hydroxy-cis-vacc-11-enoyl-[acyl-carrier protein] + Nicotinamide adenine dinucleotide phosphate | cytosol | 1.1.1.100 | WP_046103860.1 or WP_046103963.1 or WP_046104523.1 or WP_046105289.1 | -
3-hydroxyacyl-[acyl-carrier-protein] dehydratase (n-C18:1) | (R)-3-hydroxy-cis-vacc-11-enoyl-[acyl-carrier protein] => H2O + Trans-3-cis-11-vacceoyl-[acyl-carrier protein] | cytosol | 4.2.1.61 | WP_046104267.1 or WP_046106008.1 | -
Enoyl-[acyl-carrier-protein] reductase (NADH) (n-C18:1) | H+ + Nicotinamide adenine dinucleotide - reduced + Trans-3-cis-11-vacceoyl-[acyl-carrier protein] => Nicotinamide adenine dinucleotide + Cis-octadec-11-enoyl-[acyl-carrier protein] (n-C18:1) | cytosol | 1.3.1.9 | - | -
Acyl-[acyl-carrier-protein] synthetase (n-C14:0) | Acyl carrier protein + ATP + Tetradecanoate (n-C14:0) => AMP + Myristoyl-ACP (n-C14:0ACP) + Diphosphate | cytosol | 6.2.1.20 | WP_046104558.1 | -
3-oxoacyl-[acyl-carrier-protein] synthase (n-C16:0) | H+ + Malonyl-[acyl-carrier protein] + Myristoyl-ACP (n-C14:0ACP) => 3-Oxohexadecanoyl-[acyl-carrier protein] + Acyl carrier protein + CO2 | cytosol | 2.3.1.86 | WP_046104994.1 or WP_046106009.1 or WP_084619954.1 | -
3-oxoacyl-[acyl-carrier-protein] reductase (n-C16:0) | 3-Oxohexadecanoyl-[acyl-carrier protein] + H+ + Nicotinamide adenine dinucleotide phosphate - reduced <=> R-3-hydroxypalmitoyl-[acyl-carrier protein] + Nicotinamide adenine dinucleotide phosphate | cytosol | 2.3.1.86 | WP_046103860.1 or WP_046103963.1 or WP_046104523.1 or WP_046105289.1 | -
3-hydroxyacyl-[acyl-carrier-protein] dehydratase (n-C16:0) | R-3-hydroxypalmitoyl-[acyl-carrier protein] => H2O + Trans-Hexadec-2-enoyl-[acyl-carrier protein] | cytosol | 4.2.1.59 | WP_046104267.1 or WP_046106008.1 | -
Enoyl-[acyl-carrier-protein] reductase (NADH) (n-C16:0) | H+ + Nicotinamide adenine dinucleotide - reduced + Trans-Hexadec-2-enoyl-[acyl-carrier protein] => Nicotinamide adenine dinucleotide + Palmitoyl-ACP (n-C16:0ACP) | cytosol | 1.3.1.9 | - | -
3-oxoacyl-[acyl-carrier-protein] synthase (n-C18:0) | H+ + Malonyl-[acyl-carrier protein] + Palmitoyl-ACP (n-C16:0ACP) => 3-Oxooctadecanoyl-[acyl-carrier protein] + Acyl carrier protein + CO2 | cytosol | 2.3.1.41 | WP_046104994.1 or WP_046106009.1 or WP_084619954.1 | -
3-oxoacyl-[acyl-carrier-protein] reductase (n-C18:0) | 3-Oxooctadecanoyl-[acyl-carrier protein] + H+ + Nicotinamide adenine dinucleotide phosphate - reduced <=> (R)-3-Hydroxyoctadecanoyl-[acyl-carrier protein] + Nicotinamide adenine dinucleotide phosphate | cytosol | 1.1.1.100 | WP_046103860.1 or WP_046103963.1 or WP_046104523.1 or WP_046105289.1 | -
3-hydroxyacyl-[acyl-carrier-protein] dehydratase (n-C18:0) | (R)-3-Hydroxyoctadecanoyl-[acyl-carrier protein] => H2O + Trans-octadec-2-enoyl-[acyl-carrier protein] | cytosol | 4.2.1.61 | WP_046104267.1 or WP_046106008.1 | -
Enoyl-[acyl-carrier-protein] reductase (NADH) (n-C18:0) | H+ + Nicotinamide adenine dinucleotide - reduced + Trans-octadec-2-enoyl-[acyl-carrier protein] => Nicotinamide adenine dinucleotide + Octadecanoyl-ACP (n-C18:0ACP) | cytosol | 1.3.1.9 | - | -
Acyl-[acyl-carrier-protein] synthetase  (n-C14:1) | Acyl carrier protein + ATP + Tetradecenoate (n-C14:1) => AMP + Diphosphate + Cis-tetradec-7-enoyl-[acyl-carrier protein] (n-C14:1) | cytosol | 6.2.1.20 | WP_046104558.1 | -
Acyl-[acyl-carrier-protein] synthetase  (n-C16:0) | Acyl carrier protein + ATP + Hexadecanoate (n-C16:0) => AMP + Palmitoyl-ACP (n-C16:0ACP) + Diphosphate | cytosol | 6.2.1.20 | WP_046104558.1 | -
Acyl-[acyl-carrier-protein] synthetase  (n-C16:1) | Acyl carrier protein + ATP + Hexadecenoate (n-C16:1) => AMP + Cis-hexadec-9-enoyl-[acyl-carrier protein] (n-C16:1) + Diphosphate | cytosol | - | WP_046104558.1 | -
Acyl-[acyl-carrier-protein] synthetase  (n-C18:1) | Acyl carrier protein + ATP + Octadecenoate (n-C18:1) => AMP + Cis-octadec-11-enoyl-[acyl-carrier protein] (n-C18:1) + Diphosphate | cytosol | - | WP_046104558.1 | -
Acyl-[acyl-carrier-protein] synthetase  (n-C18:0) | Acyl carrier protein + ATP + Octadecanoate (n-C18:0) => AMP + Octadecanoyl-ACP (n-C18:0ACP) + Diphosphate | cytosol | 6.2.1.20 | WP_046104558.1 | -
Acyl-[acyl-carrier-protein] synthetase  (n-C12:0) | Acyl carrier protein + ATP + Dodecanoate (n-C12:0) => AMP + Dodecanoyl-ACP (n-C12:0ACP) + Diphosphate | cytosol | 6.2.1. | WP_046104558.1 | -
3-oxoacyl-[acyl-carrier-protein] synthase (n-C14:0) | Dodecanoyl-ACP (n-C12:0ACP) + H+ + Malonyl-[acyl-carrier protein] => 3-Oxotetradecanoyl-[acyl-carrier protein] + Acyl carrier protein + CO2 | cytosol | 2.3.1.86 | WP_046104994.1 or WP_046106009.1 or WP_084619954.1 | -
3-oxoacyl-[acyl-carrier-protein] reductase (n-C14:0) | 3-Oxotetradecanoyl-[acyl-carrier protein] + H+ + Nicotinamide adenine dinucleotide phosphate - reduced <=> (R)-3-Hydroxytetradecanoyl-[acyl-carrier protein] + Nicotinamide adenine dinucleotide phosphate | cytosol | 2.3.1.86 | WP_046103860.1 or WP_046103963.1 or WP_046104523.1 or WP_046105289.1 | -
3-hydroxyacyl-[acyl-carrier-protein] dehydratase (n-C14:0) | (R)-3-Hydroxytetradecanoyl-[acyl-carrier protein] => H2O + Trans-Tetradec-2-enoyl-[acyl-carrier protein] | cytosol | 4.2.1.59 | WP_046104267.1 or WP_046106008.1 | -
Enoyl-[acyl-carrier-protein] reductase (NADH) (n-C14:0) | H+ + Nicotinamide adenine dinucleotide - reduced + Trans-Tetradec-2-enoyl-[acyl-carrier protein] => Myristoyl-ACP (n-C14:0ACP) + Nicotinamide adenine dinucleotide | cytosol | 2.3.1.- | - | -
Acyl-[acyl-carrier-protein] synthetase  (n-C10:0) | Acyl carrier protein + ATP + Decanoate (n-C10:0) => AMP + Decanoyl-ACP (n-C10:0ACP) + Diphosphate | cytosol | 6.2.1.20 | WP_046104558.1 | -
3-oxoacyl-[acyl-carrier-protein] synthase (n-C12:0) | Decanoyl-ACP (n-C10:0ACP) + H+ + Malonyl-[acyl-carrier protein] => 3-Oxododecanoyl-[acyl-carrier protein] + Acyl carrier protein + CO2 | cytosol | 2.3.1.86 | WP_046104994.1 or WP_046106009.1 or WP_084619954.1 | -
3-oxoacyl-[acyl-carrier-protein] reductase (n-C12:0) | 3-Oxododecanoyl-[acyl-carrier protein] + H+ + Nicotinamide adenine dinucleotide phosphate - reduced <=> (R)-3-Hydroxydodecanoyl-[acyl-carrier protein] + Nicotinamide adenine dinucleotide phosphate | cytosol | 2.3.1.86 | WP_046103860.1 or WP_046103963.1 or WP_046104523.1 or WP_046105289.1 | -
3-hydroxyacyl-[acyl-carrier-protein] dehydratase (n-C12:0) | (R)-3-Hydroxydodecanoyl-[acyl-carrier protein] => H2O + Trans-Dodec-2-enoyl-[acyl-carrier protein] | cytosol | 4.2.1.59 | WP_046104267.1 or WP_046106008.1 | -
Enoyl-[acyl-carrier-protein] reductase (NADH) (n-C12:0) | H+ + Nicotinamide adenine dinucleotide - reduced + Trans-Dodec-2-enoyl-[acyl-carrier protein] => Dodecanoyl-ACP (n-C12:0ACP) + Nicotinamide adenine dinucleotide | cytosol | 2.3.1.- | - | -
Acyl-[acyl-carrier-protein] synthetase  (n-C8:0) | Acyl carrier protein + ATP + Octanoate (n-C8:0) => AMP + Octanoyl-ACP (n-C8:0ACP) + Diphosphate | cytosol | 6.2.1. | WP_046104558.1 | -
D-alanine-D-alanine ligase (reversible) | 2 D-Alanine + ATP <=> ADP + D-Alanyl-D-alanine + H+ + Phosphate | cytosol | 6.3.2.4 | WP_046104685.1 | -
UDP-N-acetylmuramoyl-L-alanyl-D-glutamyl-meso-2,6-diaminopimeloyl-D-alanyl-D-alanine synthetase | D-Alanyl-D-alanine + ATP + UDP-N-acetylmuramoyl-L-alanyl-D-gamma-glutamyl-meso-2,6-diaminopimelate => ADP + H+ + Phosphate + UDP-N-acetylmuramoyl-L-alanyl-D-glutamyl-meso-2,6-diaminopimeloyl-D-alanyl-D-alanine | cytosol | 6.3.2.10 | WP_046104692.1 | -
Phospho-N-acetylmuramoyl-pentapeptide-transferase (meso-2,6-diaminopimelate) | Undecaprenyl phosphate + UDP-N-acetylmuramoyl-L-alanyl-D-glutamyl-meso-2,6-diaminopimeloyl-D-alanyl-D-alanine => Undecaprenyl-diphospho-N-acetylmuramoyl-L-alanyl-D-glutamyl-meso-2,6-diaminopimeloyl-D-alanyl-D-alanine + UMP | cytosol | 2.7.8.13 | WP_046104691.1 | -
UDP-N-acetylglucosamine-N-acetylmuramyl-(pentapeptide)pyrophosphoryl-undecaprenol N-acetylglucosamine transferase | UDP-N-acetyl-D-glucosamine + Undecaprenyl-diphospho-N-acetylmuramoyl-L-alanyl-D-glutamyl-meso-2,6-diaminopimeloyl-D-alanyl-D-alanine => H+ + Undecaprenyl-diphospho-N-acetylmuramoyl-(N-acetylglucosamine)-L-ala-D-glu-meso-2,6-diaminopimeloyl-D-ala-D-ala + UDP | cytosol | 2.4.1.227 | WP_046104687.1 | -
Ethanolamine ammonia-lyase | Ethanolamine => Acetaldehyde + Ammonium | cytosol | 4.3.1.7 | - | -
Fatty-acid-CoA thioesterase (decanoate) | Decanoyl-CoA (n-C10:0CoA) + H2O => Coenzyme A + Decanoate (n-C10:0) + H+ | cytosol | 3.1.2.2 | - | -
Fatty-acid-CoA thioesterase (octanoate) | H2O + Octanoyl-CoA (n-C8:0CoA) => Coenzyme A + H+ + Octanoate (n-C8:0) | cytosol | - | - | -
Fatty-acid-CoA ligase (dodecanoate transport via vectoral Co-A coupling) | ATP [cytosol] + Coenzyme A [cytosol] + Dodecanoate (n-C12:0) [periplasm] + H+ [periplasm] => AMP [cytosol] + Dodecanoyl-CoA (n-C12:0CoA) [cytosol] + H+ [cytosol] + Diphosphate [cytosol] | several | - | WP_046105373.1 | -
Fatty-acid-CoA ligase (tetradecanoate transport via vectoral Co-A coupling) | ATP [cytosol] + Coenzyme A [cytosol] + H+ [periplasm] + Tetradecanoate (n-C14:0) [periplasm] => AMP [cytosol] + H+ [cytosol] + Diphosphate [cytosol] + Tetradecanoyl-CoA (n-C14:0CoA) [cytosol] | several | - | WP_046105373.1 | -
Fatty-acid-CoA thioesterase (tetradecanoate) | H2O + Tetradecanoyl-CoA (n-C14:0CoA) => Coenzyme A + H+ + Tetradecanoate (n-C14:0) | cytosol | 3.1.2.2 | WP_046104840.1 | -
Fatty-acid-CoA ligase (tetradecenoate transport via vectoral Co-A coupling) | ATP [cytosol] + Coenzyme A [cytosol] + H+ [periplasm] + Tetradecenoate (n-C14:1) [periplasm] => AMP [cytosol] + H+ [cytosol] + Diphosphate [cytosol] + Tetradecenoyl-CoA (n-C14:1CoA) [cytosol] | several | - | WP_046105373.1 | -
Fatty-acid-CoA thioesterase (tetradecenoate) | H2O + Tetradecenoyl-CoA (n-C14:1CoA) => Coenzyme A + H+ + Tetradecenoate (n-C14:1) | cytosol | - | - | -
Fatty-acid-CoA ligase (hexadecanoate transport via vectoral Co-A coupling) | ATP [cytosol] + Coenzyme A [cytosol] + H+ [periplasm] + Hexadecanoate (n-C16:0) [periplasm] => AMP [cytosol] + H+ [cytosol] + Palmitoyl-CoA (n-C16:0CoA) [cytosol] + Diphosphate [cytosol] | several | - | WP_046105373.1 | -
Fatty-acid-CoA thioesterase (hexadecanoate) | H2O + Palmitoyl-CoA (n-C16:0CoA) => Coenzyme A + H+ + Hexadecanoate (n-C16:0) | cytosol | 3.1.2.22 | WP_046104840.1 | -
Fatty-acid-CoA ligase (hexadecenoate transport via vectoral Co-A coupling) | ATP [cytosol] + Coenzyme A [cytosol] + H+ [periplasm] + Hexadecenoate (n-C16:1) [periplasm] => AMP [cytosol] + H+ [cytosol] + Hexadecenoyl-CoA (n-C16:1CoA) [cytosol] + Diphosphate [cytosol] | several | - | WP_046105373.1 | -
Fatty-acid-CoA thioesterase (hexadecenoate) | H2O + Hexadecenoyl-CoA (n-C16:1CoA) => Coenzyme A + H+ + Hexadecenoate (n-C16:1) | cytosol | - | WP_046104840.1 | -
Fatty-acid-CoA ligase (octadecanoate transport via vectoral Co-A coupling) | ATP [cytosol] + Coenzyme A [cytosol] + H+ [periplasm] + Octadecanoate (n-C18:0) [periplasm] => AMP [cytosol] + H+ [cytosol] + Diphosphate [cytosol] + Stearoyl-CoA (n-C18:0CoA) [cytosol] | several | - | WP_046105373.1 | -
Fatty-acid-CoA ligase (octadecenoate transport via vectoral Co-A coupling) | ATP [cytosol] + Coenzyme A [cytosol] + H+ [periplasm] + Octadecenoate (n-C18:1) [periplasm] => AMP [cytosol] + H+ [cytosol] + Octadecenoyl-CoA (n-C18:1CoA) [cytosol] + Diphosphate [cytosol] | several | - | WP_046105373.1 | -
Fatty-acid-CoA ligase (hexanoate transport via vectoral Co-A coupling) | ATP [cytosol] + Coenzyme A [cytosol] + H+ [periplasm] + Hexanoate (n-C6:0) [periplasm] => AMP [cytosol] + H+ [cytosol] + Hexanoyl-CoA (n-C6:0CoA) [cytosol] + Diphosphate [cytosol] | several | - | WP_046105373.1 | -
Glucosamine-1-phosphate N-acetyltransferase | Acetyl-CoA + D-Glucosamine 1-phosphate => N-Acetyl-D-glucosamine 1-phosphate + Coenzyme A + H+ | cytosol | 2.3.1.157 | WP_046104390.1 | -
UDP-N-acetylglucosamine diphosphorylase | N-Acetyl-D-glucosamine 1-phosphate + H+ + UTP => Diphosphate + UDP-N-acetyl-D-glucosamine | cytosol | 2.7.7.23 | WP_046104390.1 | -
UDP-N-acetylglucosamine 1-carboxyvinyltransferase | Phosphoenolpyruvate + UDP-N-acetyl-D-glucosamine => Phosphate + UDP-N-acetyl-3-O-(1-carboxyvinyl)-D-glucosamine | cytosol | 2.5.1.7 | WP_046103340.1 | -
UDP-N-acetylenolpyruvoylglucosamine reductase | H+ + Nicotinamide adenine dinucleotide phosphate - reduced + UDP-N-acetyl-3-O-(1-carboxyvinyl)-D-glucosamine => Nicotinamide adenine dinucleotide phosphate + UDP-N-acetylmuramate | cytosol | 1.3.1.98 | WP_046104203.1 | -
UDP-N-acetylmuramoyl-L-alanine synthetase | L-Alanine + ATP + UDP-N-acetylmuramate => ADP + H+ + Phosphate + UDP-N-acetylmuramoyl-L-alanine | cytosol | 6.3.2.8 | WP_046104686.1 | -
UDP-N-acetylmuramoyl-L-alanyl-D-glutamate synthetase | ATP + D-Glutamate + UDP-N-acetylmuramoyl-L-alanine => ADP + H+ + Phosphate + UDP-N-acetylmuramoyl-L-alanyl-D-glutamate | cytosol | 6.3.2.9 | WP_046105285.1 | -
UDP-N-acetylmuramoyl-L-alanyl-D-glutamyl-meso-2,6-diaminopimelate synthetase | Meso-2,6-Diaminoheptanedioate + ATP + UDP-N-acetylmuramoyl-L-alanyl-D-glutamate => ADP + H+ + Phosphate + UDP-N-acetylmuramoyl-L-alanyl-D-gamma-glutamyl-meso-2,6-diaminopimelate | cytosol | 6.3.2.13 | WP_084620182.1 | -
UTP-glucose-1-phosphate uridylyltransferase (irreversible) | D-Glucose 1-phosphate + H+ + UTP => Diphosphate + UDPglucose | cytosol | 2.7.7.9 | WP_046103944.1 or WP_084620536.1 | -
UDPglucose 6-dehydrogenase | H2O + 2 Nicotinamide adenine dinucleotide + UDPglucose => 3 H+ + 2 Nicotinamide adenine dinucleotide - reduced + UDP-D-glucuronate | cytosol | 1.1.1.22 | WP_046104501.1 | -
Glutamine-fructose-6-phosphate transaminase | D-Fructose 6-phosphate + L-Glutamine => D-Glucosamine 6-phosphate + L-Glutamate | cytosol | 2.6.1.16 | WP_046103900.1 or WP_046104389.1 | -
Phosphoglucosamine mutase | D-Glucosamine 1-phosphate <=> D-Glucosamine 6-phosphate | cytosol | 5.4.2.10 | WP_046105493.1 | -
Murein D,D-carboxypeptidase (murein5px4p) (periplasm) | H2O + Two disacharide linked murein units, pentapeptide crosslinked tetrapeptide (A2pm->D-ala) (middle of chain) => D-Alanine + Two disacharide linked murein units, tetrapeptide corsslinked tetrapeptide (A2pm->D-ala) (middle of chain) | extracellular space | 3.4.16.4 | WP_084620036.1 | -
Murein D,D-carboxypeptidase (murein5px4px4p) (periplasm) | H2O + Three disacharide linked murein units (pentapeptide crosslinked tetrapeptide (A2pm->D-ala) tetrapeptide corsslinked tetrapeptide (A2pm->D-ala)) (middle of chain) => D-Alanine + Three disacharide linked murein units (tetrapeptide crosslinked tetrapeptide (A2pm->D-ala) & tetrapeptide corsslinked tetrapeptide (A2pm->D-ala)) (middle of chain) | extracellular space | 3.4.16.4 | WP_084620036.1 | -
Murein D,D-carboxypeptidase (murein5p5p) (periplasm) | H2O + Two linked disacharide pentapeptide murein units (uncrosslinked, middle of chain) => D-Alanine + Two linked disacharide pentapeptide and tetrapeptide murein units (uncrosslinked, middle of chain) | extracellular space | 3.4.16.4 | WP_084620036.1 | -
Murein D,D-carboxypeptidase (murein5p4p) (periplasm) | H2O + Two linked disacharide pentapeptide and tetrapeptide murein units (uncrosslinked, middle of chain) => D-Alanine + Two linked disacharide tetrapeptide murein units (uncrosslinked, middle of chain) | extracellular space | 3.4.16.4 | WP_084620036.1 | -
Murein D,D-carboxypeptidase (murein5p3p) (periplasm) | H2O + Two linked disacharide pentapeptide and tripeptide murein units (uncrosslinked, middle of chain) => D-Alanine + Two linked disacharide tetrapeptide and tripeptide murein units (uncrosslinked, middle of chain) | extracellular space | 3.4.16.4 | WP_084620036.1 | -
Myo-inositol 1-phosphatase | H2O + 1D-myo-Inositol 1-phosphate => Myo-Inositol + Phosphate | cytosol | 3.1.3.25 | WP_046103460.1 or WP_046104554.1 or WP_046105437.1 or WP_046105560.1 | -
Undecaprenyl-diphosphatase | H2O + Undecaprenyl diphosphate => H+ + Phosphate + Undecaprenyl phosphate | cytosol | - | WP_046105999.1 | -
GDP-mannose phyrophosphatase | GDP-D-mannose + H2O => GMP + 2 H+ + D-Mannose 1-phosphate | cytosol | 3.6.1.21 | WP_084620468.1 | -
Mannose-1-phosphate guanylyltransferase (GDP) | GDP + H+ + D-Mannose 1-phosphate => GDP-D-mannose + Phosphate | cytosol | 2.7.7.22 | WP_046105148.1 or WP_046105919.1 | -

Genes: WP_046104267.1, WP_046106008.1, WP_046103860.1, WP_046103963.1, WP_046104523.1, WP_046105289.1, WP_046104994.1, WP_046106009.1, WP_084619954.1, WP_046104558.1, WP_046104685.1, WP_046104840.1, WP_046105373.1, WP_046104390.1, WP_046103944.1, WP_084620536.1, WP_084620468.1, WP_046103900.1, WP_046104389.1, WP_046105148.1, WP_046105919.1, WP_084620036.1, WP_046103460.1, WP_046104554.1, WP_046105437.1, WP_046105560.1, WP_046104691.1, WP_046105493.1, WP_084620182.1, WP_046103340.1, WP_046104687.1, WP_046105285.1, WP_046104686.1, WP_046104203.1, WP_046105999.1, WP_046104501.1, WP_046104692.1

Subsystem: Cell Envelope Biosynthesis